Organism: Salvia bowleyana
Source: MapMan bin assignment (PLAZA 5.0)

Synthase (2):
SalBow8G2252, SalBow8G5575

MapMan bin: Lipid metabolism > glycerolipid biosynthesis > phosphatidylserine > base-exchange pathway
Identifier: 5.2.6.1
Parent bin: Lipid metabolism > glycerolipid biosynthesis > phosphatidylserine
Child terms with annotated genes: Lipid metabolism > glycerolipid biosynthesis > phosphatidylserine > base-exchange pathway > base-exchange-type phosphatidylserine synthase (2)
